Organism: Mus musculus (translated from human by orthology)

Regulation collected from pathway and interaction resources:
- Cdk16 (Cyclin-dependent kinase 16) inhibits (majority of sources) or activates [this gene product] [REACH, SIGNOR, Sparser, Wang, phosphoELM; PMID 16461345, 21982980, 22796189, 26758690]
- Fer (Tyrosine-protein kinase Fer) acts on [this gene product] [PhosphoPoint, PhosphoSite, iPTMnet, phosphoELM; PMID 15322554, 31194868]
- Ptpn9 (Tyrosine-protein phosphatase non-receptor type 9) inhibits [this gene product] [DEPOD, HINT, HPRD, SIGNOR; PMID 15322554, 33764618]
- Fes (Tyrosine-protein kinase Fes/Fps) acts on [this gene product] [PhosphoSite, iPTMnet, phosphoELM; PMID 15322554]
- Lrrk2 (Leucine-rich repeat serine/threonine-protein kinase 2) activates [this gene product] [PhosphoSite, REACH, RLIMS-P, SIGNOR, Sparser, iPTMnet; PMID 26758690]
- Prkce (Protein kinase C epsilon type) activates [this gene product] [REACH, SIGNOR, Sparser, iPTMnet; PMID 20962217]
- Ptpn1 (Tyrosine-protein phosphatase non-receptor type 1) inhibits [this gene product] [DEPOD, Wang; PMID 19208619]
- Signalling regulators without a cited paper, each acts on [this gene product]: Atm [SPIKE]
- Foxp3 (Forkhead box protein P3) regulates transcription of [this gene product] [HTRIdb; PMID 20554955]
- Dephosphorylation at Tyr83 by Ptpn9 [SIGNOR; PMID 15322554]
- Phosphorylation at Tyr83 by Ptpn9 [SIGNOR; PMID 15322554]; Fes [KEA, PhosphoSite, phosphoELM; PMID 15322554]; Fer [KEA, PhosphoSite, phosphoELM; PMID 15322554]
- Phosphorylation at Ser460 by Prkce [PhosphoSite, REACH, SIGNOR, Sparser; PMID 20962217]
- Phosphorylation at Thr461 by Prkce [REACH, SIGNOR, Sparser; PMID 20962217]
- Phosphorylation at Ser569 by Cdk16 [KEA, PhosphoSite, REACH, SIGNOR, Sparser; PMID 16461345, 21982980, 22796189, 26758690]
- Phosphorylation at Thr645 by Lrrk2 [PhosphoSite, REACH, RLIMS-P, SIGNOR, Sparser; PMID 26758690]
- Binding partners, no direction known: App [InnateDB, SPIKE; PMID 16049941, 17145710]; Cd28 [HPRD, SPIKE; PMID 11680900]; Csnk1g3 [SPIKE; PMID 20562859]; Eif3e [HPRD, SPIKE; PMID 16169070]; Erg28 [HPRD, SPIKE; PMID 16169070]; Fundc2 [HPRD, SPIKE; PMID 16169070]; Fundc2b [HPRD, SPIKE; PMID 16169070]; Gabbr1 [HPRD, SPIKE; PMID 16724110]; Gabbr2 [HPRD, IntAct, Lit-BM-17, SPIKE; PMID 16724110]; Gosr1 [HINT, HPRD, SPIKE; PMID 20562859, 35271311, 8636227, 9325254]; Gria2 [BioGRID, HPRD, SPIKE; PMID 12130635, 9697855, 16724110]; Luc7l2 [HPRD, SPIKE; PMID 16169070]; Napa [BioGRID, HINT, HPRD, IntAct, SPIKE; PMID 9362506, 20562859, 30833792, 35271311, 7622514, 15322554]; Napg [HINT, HPRD, SPIKE; PMID 12554740, 20562859, 33961781, 35271311]; [this gene product] [HINT, HPRD; PMID 20562859, 8051214]; Rab24 [SPIKE; PMID 20562859]; Rplp1 [HPRD, SPIKE; PMID 16169070]; Scfd1 [HINT, SPIKE; PMID 20562859, 35271311]; Sec22b [SPIKE; PMID 20562859]; Snap23 [SPIKE; PMID 20562859]; Snap29 [SPIKE; PMID 20562859]; Stx12 [HINT, SPIKE; PMID 20562859, 33961781, 35271311]; Stx5 [SPIKE; PMID 20562859]; Stx6 [HINT, SPIKE; PMID 20562859, 33961781, 35271311]; Stx7 [HINT, SPIKE; PMID 20562859, 35271311]; Stx8 [HINT, HPRD, SPIKE; PMID 20562859, 35271311, 10683148]; Vti1b [HINT, SPIKE; PMID 20562859, 35271311]

Target: Nsf
Identifier: P46460
Protein name: Vesicle-fusing ATPase